Atrazine degradation in Bradyrhizobium centrolobii

Class: Xenobiotic degradation. Proteins placed by automatic annotation (unreviewed entries).

Sub-pathway: biuret from cyanurate
Step 1 of 1: cyanuric acid amidohydrolase (EC 3.5.2.15). Genes: AYJ54_17635 (A0A176YL06)
  cyanurate + H2O = 1-carboxybiuret + H(+) [RHEA:70363]
